Lipid metabolism > fatty acid biosynthesis > plastidial fatty acid synthase (ptFAS) system > enoyl-ACP reductase (ER)
Saccharum spontaneum, MapMan bin assignment (PLAZA 5.0)

Identifier: 5.1.4.5
Parent bin: Lipid metabolism > fatty acid biosynthesis > plastidial fatty acid synthase (ptFAS) system

Genes assigned to this bin (3):
- Sspon.07G0027200-1B
- Sspon.07G0027200-2C
- Sspon.02G0017630-1A
